Fe(II) oxidation in Undaria pinnatifida
Subsystem of 16bestgem Undaria pinnatifida, a genome-scale metabolic model of Undaria pinnatifida. It holds 3 reactions and 32 genes.

1. cytochrome-c oxidase (CYTOCHROME-C-OXIDASE-RXN)
   8 H+ [cytosol] + dioxygen [cytosol] + 4 a reduced c-type cytochrome [extracellular] -> 4 H+ [extracellular] + 2 H2O [cytosol] + 4 an oxidized c-type cytochrome [extracellular]
   Genes: (UNPIN0011CG0360) or (UNPIN1947CG0010) or (UNPIN0180CG0420)

2. NADH dehydrogenase (ubiquinone-8 ) (NADH-DEHYDROG-A-RXN)
   NADH [cytosol] + a ubiquinone [cytosol] + 5 H+ [cytosol] <-> 4 H+ [extracellular] + NAD+ [cytosol] + a ubiquinol [cytosol]
   Genes: (UNPIN0963CG0030) or (UNPIN0040CG0300) or (UNPIN0233CG0130) or (UNPIN0058CG0450) or (UNPIN0008CG0160) or (UNPIN0315CG0120) or (UNPIN0718CG0030) or (UNPIN0401CG0110) or (UNPIN0787CG0020) or (UNPIN0082CG0080) or (UNPIN0132CG0170) or (UNPIN0140CG0290) or (UNPIN0449CG0060) or (UNPIN0494CG0040) or (UNPIN0048CG0080) or (UNPIN0043CG0440) or (UNPIN0837CG0070) or (UNPIN0078CG0140) or (UNPIN0469CG0100) or (UNPIN0002CG0150) or (UNPIN0597CG0070) or (UNPIN0079CG0160) or (UNPIN0449CG0060 and UNPIN0048CG0080) or (UNPIN0212CG0030) or (UNPIN0438CG0110) or (UNPIN0062CG0270) or (UNPIN3613CG0010)

3. RXN-15829
   2 an oxidized CycA1 cytochrome [extracellular] + a ubiquinol [cytosol] <-> 2 H+ [cytosol] + 2 a reduced CycA1 cytochrome [extracellular] + a ubiquinone [cytosol]
   Genes: (UNPIN0018CG0100) or (UNPIN0188CG0070) or (UNPIN0427CG0060)

Genes: UNPIN0011CG0360, UNPIN1947CG0010, UNPIN0180CG0420, UNPIN0963CG0030, UNPIN0040CG0300, UNPIN0233CG0130, UNPIN0058CG0450, UNPIN0008CG0160, UNPIN0315CG0120, UNPIN0718CG0030, UNPIN0401CG0110, UNPIN0787CG0020, UNPIN0082CG0080, UNPIN0132CG0170, UNPIN0140CG0290, UNPIN0449CG0060, UNPIN0494CG0040, UNPIN0048CG0080, UNPIN0043CG0440, UNPIN0837CG0070, UNPIN0078CG0140, UNPIN0469CG0100, UNPIN0002CG0150, UNPIN0597CG0070, UNPIN0079CG0160, UNPIN0212CG0030, UNPIN0438CG0110, UNPIN0062CG0270, UNPIN3613CG0010, UNPIN0018CG0100, UNPIN0188CG0070, UNPIN0427CG0060